Cell wall organisation > hemicellulose > mixed-linked glucan > D-glucan synthase (CSLF)
Miscanthus sinensis, MapMan bin assignment (PLAZA 5.0)

Identifier: 21.2.4.1
Parent bin: Cell wall organisation > hemicellulose > mixed-linked glucan

Genes assigned to this bin (12):
Misin03G291300, Misin03G291600, Misin03G291900, Misin03G292000, Misin03G292100, Misin03G292200, Misin03G292500, Misin03G292600, Misin04G317100, Misin04G317200, Misin04G317300, Misin04G317700
